L-tyrosine biosynthesis in Vibrio fortis

Class: Amino-acid biosynthesis. Proteins placed by automatic annotation (unreviewed entries).

Sub-pathway: (4-hydroxyphenyl)pyruvate from prephenate (NAD(+) route)
Step 1 of 1: prephenate dehydrogenase (EC 1.3.1.12); chorismate mutase (EC 5.4.99.5). Genes: tyrA (VFDL14_09650, A0A066URT8)
  prephenate + NAD(+) = 3-(4-hydroxyphenyl)pyruvate + CO2 + NADH [RHEA:13869]
  chorismate = prephenate [RHEA:13897]
